Trehalose biosynthesis in Sphingomonas baiyangensis

Class: Glycan biosynthesis. Proteins placed by automatic annotation (unreviewed entries).

Member: trehalose-phosphatase (EC 3.1.3.12). Genes: otsB (FBR43_05675, A0A4U1L1F1)
  alpha,alpha-trehalose 6-phosphate + H2O = alpha,alpha-trehalose + phosphate [RHEA:23420]
